L-fucose degradation in Catonella morbi ATCC 51271

Class: Carbohydrate degradation. Proteins placed by automatic annotation (unreviewed entries).

Sub-pathway: L-lactaldehyde and glycerone phosphate from L-fucose
Step 1 of 3: L-fucose isomerase (EC 5.3.1.25). Genes: fucI (GCWU0000282_002382, V2XZW5)
  L-fucose = L-fuculose [RHEA:17233]
